Pathway: One carbon pool by folate - Brevundimonas fontaquae
KEGG pathway bfq00670
Organism: Brevundimonas fontaquae (Prokaryotes > Bacteria > Alphaproteobacteria > Brevundimonas)
Derived from the reference map by orthology, which does not show that the pathway is active here.
Only part of this genome's gene assignments is listed here.
Class: Metabolism > Metabolism of cofactors and vitamins

## Reactions
- Tetrahydrofolate <=> 5,10-Methylenetetrahydrofolate. 5,10-Methylenetetrahydrofolate + Glycine + H2O <=> Tetrahydrofolate + L-Serine (R00945, EC 2.1.2.1). Catalysed by glycine hydroxymethyltransferase: JX001_09985.
- L-Cystathionine => L-Cysteine. L-Cystathionine + H2O <=> L-Cysteine + Ammonia + 2-Oxobutanoate (R01001, EC 4.4.1.1). Catalysed by cystathionine gamma-lyase: JX001_12765.
- Tetrahydrofolate <=> 5,10-Methylenetetrahydrofolate. [Protein]-S8-aminomethyldihydrolipoyllysine + Tetrahydrofolate <=> Dihydrolipoylprotein + 5,10-Methylenetetrahydrofolate + Ammonia (R04125, EC 2.1.2.10). Catalysed by glycine cleavage system T protein (aminomethyltransferase): gcvT (JX001_13780).
- 5,10-Methylenetetrahydrofolate => 5-Methyltetrahydrofolate. 5-Methyltetrahydrofolate + NAD+ <=> 5,10-Methylenetetrahydrofolate + NADH + H+ (R07168, EC 1.5.1.54). Catalysed by methylenetetrahydrofolate reductase (NADH): metF (JX001_11855).
- 5,10-Methenyltetrahydrofolate => Folinic acid. Folinic acid <=> 5,10-Methenyltetrahydrofolate + H2O (R02300, EC 2.1.2.10). Catalysed by glycine cleavage system T protein (aminomethyltransferase): gcvT.
- 5,10-Methenyltetrahydrofolate => Tetrahydrofolate. 5'-Phosphoribosylglycinamide + 5,10-Methenyltetrahydrofolate + H2O <=> 5'-Phosphoribosyl-N-formylglycinamide + Tetrahydrofolate (R04326, EC 2.1.2.2). Catalysed by phosphoribosylglycinamide formyltransferase 1: purN (JX001_12660).
- 10-Formyltetrahydrofolate <=> Tetrahydrofolate. 10-Formyltetrahydrofolate + 5'-Phosphoribosylglycinamide <=> Tetrahydrofolate + 5'-Phosphoribosyl-N-formylglycinamide (R04325, EC 2.1.2.2). Catalysed by phosphoribosylglycinamide formyltransferase 1: purN.
- 10-Formyltetrahydrofolate <=> Tetrahydrofolate. 10-Formyltetrahydrofolate + 1-(5'-Phosphoribosyl)-5-amino-4-imidazolecarboxamide <=> Tetrahydrofolate + 1-(5'-Phosphoribosyl)-5-formamido-4-imidazolecarboxamide (R04560, EC 2.1.2.3). Catalysed by phosphoribosylaminoimidazolecarboxamide formyltransferase / IMP cyclohydrolase: purH (JX001_02340).

## Other genes on the map
- gcvPA (JX001_13790): aminomethyl-transferring glycine dehydrogenase subunit GcvPA [K00282; EC 1.4.4.2]
- gcvPB (JX001_13795): aminomethyl-transferring glycine dehydrogenase subunit GcvPB [K00283; EC 1.4.4.2]
- lpdA (JX001_02300): dihydrolipoyl dehydrogenase [K00382; EC 1.8.1.4]
- lpdA (JX001_04070): dihydrolipoyl dehydrogenase [K00382; EC 1.8.1.4]
- lpdA (JX001_10655): dihydrolipoyl dehydrogenase [K00382; EC 1.8.1.4]
- gcvH (JX001_13785): glycine cleavage system protein GcvH [K02437]

## Modules complete in this genome
- Glycine cleavage system (M00621)
